Glycogen biosynthesis in Mucilaginibacter xinganensis

Class: Glycan biosynthesis. Proteins placed by automatic annotation (unreviewed entries).

Member: starch synthase (EC 2.4.1.21). Genes: glgA (MuYL_0835, A0A223NS64)
  [(1->4)-alpha-D-glucosyl](n) + ADP-alpha-D-glucose = [(1->4)-alpha-D-glucosyl](n+1) + ADP + H(+) [RHEA:18189]
Other members. Genes: glgB (MuYL_3690, A0A223P0D2)
